Organism: Amaranthus hypochondriacus
Source: PlantRegMap
Method: promoter scan with the factor's binding motif, no further support

Genes with the motif in their promoter (1322):
AHYPO_011455 AHYPO_000654 AHYPO_020681 AHYPO_003722 AHYPO_008639 AHYPO_013739 AHYPO_020591 AHYPO_019685 AHYPO_010123 AHYPO_006339 AHYPO_017166 AHYPO_020129 AHYPO_007877 AHYPO_011198 AHYPO_002413 AHYPO_018018 AHYPO_015135 AHYPO_012670 AHYPO_010658 AHYPO_001330 AHYPO_007248 AHYPO_022732 AHYPO_005480 AHYPO_022530 AHYPO_012210
AHYPO_002196 AHYPO_004951 AHYPO_009819 AHYPO_017541 AHYPO_014275 AHYPO_003163 AHYPO_015064 AHYPO_018031 AHYPO_002640 AHYPO_020054 AHYPO_018973 AHYPO_001033 AHYPO_017937 AHYPO_002077 AHYPO_015542 AHYPO_011860 AHYPO_003308 AHYPO_018861 AHYPO_015494 AHYPO_000834 AHYPO_008913 AHYPO_016179 AHYPO_013506 AHYPO_001887 AHYPO_022653
AHYPO_008417 AHYPO_000444 AHYPO_007386 AHYPO_008558 AHYPO_010669 AHYPO_013311 AHYPO_001925 AHYPO_020315 AHYPO_005437 AHYPO_016109 AHYPO_005580 AHYPO_021643 AHYPO_002655 AHYPO_003953 AHYPO_003737 AHYPO_000774 AHYPO_008491 AHYPO_004052 AHYPO_001453 AHYPO_013187 AHYPO_020953 AHYPO_020901 AHYPO_004140 AHYPO_020816 AHYPO_008664
AHYPO_004115 AHYPO_016094 AHYPO_015826 AHYPO_005172 AHYPO_018785 AHYPO_013650 AHYPO_008674 AHYPO_001773 AHYPO_001333 AHYPO_015912 AHYPO_008660 AHYPO_015373 AHYPO_007686 AHYPO_009985 AHYPO_002187 AHYPO_017457 AHYPO_010136 AHYPO_012405 AHYPO_016301 AHYPO_002380 AHYPO_020867 AHYPO_007566 AHYPO_006833 AHYPO_019371 AHYPO_008252
AHYPO_007517 AHYPO_009169 AHYPO_014288 AHYPO_003328 AHYPO_008354 AHYPO_008163 AHYPO_008630 AHYPO_003624 AHYPO_013171 AHYPO_022566 AHYPO_016255 AHYPO_020359 AHYPO_011489 AHYPO_019780 AHYPO_007822 AHYPO_020914 AHYPO_006528 AHYPO_011814 AHYPO_021739 AHYPO_021932 AHYPO_004538 AHYPO_013285 AHYPO_021444 AHYPO_002761 AHYPO_014098
AHYPO_022662 AHYPO_022427 AHYPO_002575 AHYPO_009111 AHYPO_016127 AHYPO_011211 AHYPO_017885 AHYPO_003194 AHYPO_012704 AHYPO_017322 AHYPO_007363 AHYPO_016100 AHYPO_002686 AHYPO_006271 AHYPO_011955 AHYPO_004679 AHYPO_021918 AHYPO_001050 AHYPO_002720 AHYPO_012270 AHYPO_007880 AHYPO_001903 AHYPO_022446 AHYPO_019751 AHYPO_014466
AHYPO_008399 AHYPO_019350 AHYPO_006622 AHYPO_013009 AHYPO_015475 AHYPO_012539 AHYPO_009753 AHYPO_009745 AHYPO_000963 AHYPO_018442 AHYPO_004279 AHYPO_002494 AHYPO_009377 AHYPO_007817 AHYPO_006123 AHYPO_014047 AHYPO_003981 AHYPO_007266 AHYPO_002277 AHYPO_017745 AHYPO_016687 AHYPO_018488 AHYPO_000843 AHYPO_004885 AHYPO_009284
AHYPO_016524 AHYPO_009321 AHYPO_019668 AHYPO_000946 AHYPO_021070 AHYPO_006751 AHYPO_019211 AHYPO_022187 AHYPO_017788 AHYPO_009164 AHYPO_006517 AHYPO_005761 AHYPO_021308 AHYPO_012084 AHYPO_005854 AHYPO_011970 AHYPO_019114 AHYPO_015180 AHYPO_001380 AHYPO_016302 AHYPO_014479 AHYPO_002709 AHYPO_008949 AHYPO_015244 AHYPO_004126
AHYPO_020191 AHYPO_020979 AHYPO_003416 AHYPO_020079 AHYPO_009137 AHYPO_002488 AHYPO_018172 AHYPO_015745 AHYPO_004395 AHYPO_002480 AHYPO_018048 AHYPO_009036 AHYPO_021296 AHYPO_008286 AHYPO_004152 AHYPO_000095 AHYPO_002736 AHYPO_018476 AHYPO_015378 AHYPO_003930 AHYPO_002190 AHYPO_003957 AHYPO_019377 AHYPO_016014 AHYPO_007114
AHYPO_020881 AHYPO_004438 AHYPO_007684 AHYPO_004996 AHYPO_003535 AHYPO_000493 AHYPO_009811 AHYPO_013440 AHYPO_004907 AHYPO_000649 AHYPO_001315 AHYPO_019748 AHYPO_005369 AHYPO_011591 AHYPO_007041 AHYPO_000694 AHYPO_005465 AHYPO_022752 AHYPO_018849 AHYPO_010307 AHYPO_021571 AHYPO_000192 AHYPO_022043 AHYPO_022878 AHYPO_006951
AHYPO_011173 AHYPO_001160 AHYPO_018996 AHYPO_011160 AHYPO_017465 AHYPO_004137 AHYPO_017467 AHYPO_018671 AHYPO_000055 AHYPO_008894 AHYPO_004844 AHYPO_009597 AHYPO_003778 AHYPO_019075 AHYPO_021412 AHYPO_002658 AHYPO_008435 AHYPO_019194 AHYPO_012667 AHYPO_016537 AHYPO_009208 AHYPO_015657 AHYPO_019896 AHYPO_005029 AHYPO_004599
AHYPO_003474 AHYPO_016420 AHYPO_003774 AHYPO_018181 AHYPO_002849 AHYPO_021589 AHYPO_014188 AHYPO_019778 AHYPO_009080 AHYPO_006824 AHYPO_002427 AHYPO_010858 AHYPO_008699 AHYPO_014755 AHYPO_008537 AHYPO_011883 AHYPO_009358 AHYPO_023021 AHYPO_009993 AHYPO_002952 AHYPO_011085 AHYPO_005806 AHYPO_005148 AHYPO_000800 AHYPO_001774
AHYPO_004335 AHYPO_012327 AHYPO_015128 AHYPO_011431 AHYPO_006079 AHYPO_019979 AHYPO_019362 AHYPO_018417 AHYPO_020037 AHYPO_001943 AHYPO_010587 AHYPO_022629 AHYPO_019160 AHYPO_018030 AHYPO_002807 AHYPO_007573 AHYPO_013450 AHYPO_016910 AHYPO_008835 AHYPO_019310 AHYPO_003651 AHYPO_007955 AHYPO_015614 AHYPO_004112 AHYPO_013851
AHYPO_015711 AHYPO_016353 AHYPO_022931 AHYPO_003298 AHYPO_002242 AHYPO_002079 AHYPO_018767 AHYPO_018447 AHYPO_007919 AHYPO_021453 AHYPO_005766 AHYPO_006233 AHYPO_008783 AHYPO_008959 AHYPO_015992 AHYPO_006567 AHYPO_013378 AHYPO_008460 AHYPO_016602 AHYPO_017548 AHYPO_010495 AHYPO_014203 AHYPO_008862 AHYPO_000459 AHYPO_009218
AHYPO_012653 AHYPO_006907 AHYPO_011808 AHYPO_009815 AHYPO_002930 AHYPO_005341 AHYPO_012598 AHYPO_012571 AHYPO_015665 AHYPO_014141 AHYPO_020517 AHYPO_006092 AHYPO_022548 AHYPO_020233 AHYPO_016036 AHYPO_004657 AHYPO_001980 AHYPO_019705 AHYPO_009748 AHYPO_010232 AHYPO_001641 AHYPO_007450 AHYPO_009200 AHYPO_003285 AHYPO_013082
AHYPO_022833 AHYPO_002258 AHYPO_019369 AHYPO_001283 AHYPO_005069 AHYPO_019034 AHYPO_010900 AHYPO_015646 AHYPO_005742 AHYPO_002810 AHYPO_001003 AHYPO_022655 AHYPO_004001 AHYPO_000092 AHYPO_003348 AHYPO_004818 AHYPO_020257 AHYPO_016115 AHYPO_022531 AHYPO_004908 AHYPO_013682 AHYPO_013360 AHYPO_005459 AHYPO_016266 AHYPO_007968
AHYPO_015421 AHYPO_008394 AHYPO_021893 AHYPO_007625 AHYPO_008961 AHYPO_012865 AHYPO_003889 AHYPO_019652 AHYPO_018225 AHYPO_017543 AHYPO_000175 AHYPO_012190 AHYPO_002180 AHYPO_003199 AHYPO_006818 AHYPO_004949 AHYPO_021427 AHYPO_010111 AHYPO_004183 AHYPO_021556 AHYPO_004425 AHYPO_007497 AHYPO_012414 AHYPO_010489 AHYPO_016173
AHYPO_010462 AHYPO_016465 AHYPO_005412 AHYPO_013787 AHYPO_004172 AHYPO_013680 AHYPO_003588 AHYPO_022762 AHYPO_012776 AHYPO_020955 AHYPO_004167 AHYPO_003130 AHYPO_004166 AHYPO_000063 AHYPO_014548 AHYPO_018859 AHYPO_012931 AHYPO_011309 AHYPO_007262 AHYPO_011404 AHYPO_008577 AHYPO_007265 AHYPO_012799 AHYPO_017161 AHYPO_021443
AHYPO_005218 AHYPO_004827 AHYPO_020761 AHYPO_012543 AHYPO_012764 AHYPO_011585 AHYPO_015590 AHYPO_020451 AHYPO_000283 AHYPO_011539 AHYPO_004964 AHYPO_020364 AHYPO_013469 AHYPO_018821 AHYPO_008430 AHYPO_005119 AHYPO_002913 AHYPO_002253 AHYPO_008090 AHYPO_000412 AHYPO_011399 AHYPO_016815 AHYPO_013854 AHYPO_006298 AHYPO_022983
AHYPO_006966 AHYPO_021802 AHYPO_001687 AHYPO_015769 AHYPO_015217 AHYPO_020779 AHYPO_008380 AHYPO_000156 AHYPO_009937 AHYPO_011685 AHYPO_011053 AHYPO_001965 AHYPO_010108 AHYPO_022735 AHYPO_000285 AHYPO_017472 AHYPO_012795 AHYPO_004720 AHYPO_009435 AHYPO_012046 AHYPO_009434 AHYPO_020975 AHYPO_021538 AHYPO_015737 AHYPO_000402
AHYPO_022842 AHYPO_006173 AHYPO_013236 AHYPO_020210 AHYPO_006575 AHYPO_021995 AHYPO_019696 AHYPO_008166 AHYPO_018840 AHYPO_009024 AHYPO_009219 AHYPO_016885 AHYPO_000245 AHYPO_006578 AHYPO_014516 AHYPO_007336 AHYPO_000115 AHYPO_021887 AHYPO_000608 AHYPO_013597 AHYPO_004085 AHYPO_016822 AHYPO_011088 AHYPO_005464 AHYPO_020725
AHYPO_011861 AHYPO_019708 AHYPO_020157 AHYPO_015032 AHYPO_011521 AHYPO_015568 AHYPO_016480 AHYPO_010265 AHYPO_014495 AHYPO_014045 AHYPO_008552 AHYPO_000937 AHYPO_013492 AHYPO_021518 AHYPO_002486 AHYPO_013295 AHYPO_005919 AHYPO_022215 AHYPO_003976 AHYPO_008407 AHYPO_007902 AHYPO_018901 AHYPO_015930 AHYPO_006352 AHYPO_002093
AHYPO_007278 AHYPO_010848 AHYPO_009168 AHYPO_022116 AHYPO_003153 AHYPO_017064 AHYPO_010207 AHYPO_014747 AHYPO_011037 AHYPO_022627 AHYPO_006946 AHYPO_004018 AHYPO_013334 AHYPO_016902 AHYPO_016331 AHYPO_022786 AHYPO_000097 AHYPO_013452 AHYPO_007701 AHYPO_001660 AHYPO_005032 AHYPO_006464 AHYPO_006147 AHYPO_008197 AHYPO_001049
AHYPO_001808 AHYPO_013145 AHYPO_015770 AHYPO_000408 AHYPO_021638 AHYPO_013756 AHYPO_001327 AHYPO_000248 AHYPO_003877 AHYPO_017186 AHYPO_011036 AHYPO_012535 AHYPO_016449 AHYPO_010906 AHYPO_016955 AHYPO_011214 AHYPO_005352 AHYPO_017074 AHYPO_001817 AHYPO_022758 AHYPO_022751 AHYPO_006287 AHYPO_006632 AHYPO_009613 AHYPO_015839
AHYPO_003409 AHYPO_004224 AHYPO_018360 AHYPO_005944 AHYPO_009736 AHYPO_001715 AHYPO_015183 AHYPO_022863 AHYPO_001852 AHYPO_000057 AHYPO_013326 AHYPO_006838 AHYPO_005303 AHYPO_006426 AHYPO_006670 AHYPO_009262 AHYPO_012721 AHYPO_017846 AHYPO_003750 AHYPO_016676 AHYPO_016501 AHYPO_007698 AHYPO_012898 AHYPO_015074 AHYPO_002878
AHYPO_006099 AHYPO_022661 AHYPO_008129 AHYPO_003805 AHYPO_008314 AHYPO_006656 AHYPO_004131 AHYPO_006900 AHYPO_017504 AHYPO_010827 AHYPO_016517 AHYPO_022565 AHYPO_015621 AHYPO_004165 AHYPO_020236 AHYPO_017534 AHYPO_004159 AHYPO_010932 AHYPO_018015 AHYPO_017735 AHYPO_020732 AHYPO_002617 AHYPO_021534 AHYPO_010927 AHYPO_000441
AHYPO_003209 AHYPO_000836 AHYPO_002568 AHYPO_018209 AHYPO_005330 AHYPO_007695 AHYPO_009231 AHYPO_009407 AHYPO_013939 AHYPO_010141 AHYPO_022312 AHYPO_008141 AHYPO_014052 AHYPO_014958 AHYPO_019658 AHYPO_018769 AHYPO_007277 AHYPO_016476 AHYPO_007162 AHYPO_022689 AHYPO_002890 AHYPO_009140 AHYPO_000318 AHYPO_012304 AHYPO_003104
AHYPO_002871 AHYPO_013341 AHYPO_015081 AHYPO_010110 AHYPO_016640 AHYPO_015144 AHYPO_000147 AHYPO_017816 AHYPO_011643 AHYPO_019282 AHYPO_012493 AHYPO_001804 AHYPO_013765 AHYPO_019454 AHYPO_000195 AHYPO_017733 AHYPO_009869 AHYPO_013426 AHYPO_009299 AHYPO_003656 AHYPO_000163 AHYPO_016867 AHYPO_009013 AHYPO_021892 AHYPO_008726
AHYPO_007685 AHYPO_003502 AHYPO_018965 AHYPO_019784 AHYPO_009687 AHYPO_019550 AHYPO_012831 AHYPO_021273 AHYPO_009380 AHYPO_019404 AHYPO_002361 AHYPO_012330 AHYPO_007310 AHYPO_019197 AHYPO_018601 AHYPO_008565 AHYPO_010449 AHYPO_002266 AHYPO_016169 AHYPO_001630 AHYPO_018462 AHYPO_005622 AHYPO_016830 AHYPO_020431 AHYPO_013477
AHYPO_007967 AHYPO_003871 AHYPO_005578 AHYPO_012205 AHYPO_000781 AHYPO_005294 AHYPO_001955 AHYPO_014790 AHYPO_021839 AHYPO_014532 AHYPO_015964 AHYPO_020117 AHYPO_005326 AHYPO_017167 AHYPO_022211 AHYPO_017463 AHYPO_021640 AHYPO_007818 AHYPO_007113 AHYPO_019473 AHYPO_007427 AHYPO_013223 AHYPO_008226 AHYPO_020209 AHYPO_018276
AHYPO_001725 AHYPO_012969 AHYPO_006568 AHYPO_006215 AHYPO_012913 AHYPO_005943 AHYPO_006586 AHYPO_001806 AHYPO_002464 AHYPO_009190 AHYPO_004707 AHYPO_001415 AHYPO_019266 AHYPO_003702 AHYPO_019063 AHYPO_008086 AHYPO_014833 AHYPO_001588 AHYPO_009557 AHYPO_012191 AHYPO_016785 AHYPO_018318 AHYPO_021559 AHYPO_012436 AHYPO_007019
AHYPO_007426 AHYPO_014658 AHYPO_014262 AHYPO_014936 AHYPO_019080 AHYPO_001622 AHYPO_007127 AHYPO_001357 AHYPO_021564 AHYPO_018841 AHYPO_022760 AHYPO_019624 AHYPO_016137 AHYPO_011580 AHYPO_015113 AHYPO_004478 AHYPO_017811 AHYPO_010436 AHYPO_000531 AHYPO_000114 AHYPO_018536 AHYPO_012024 AHYPO_022261 AHYPO_007710 AHYPO_012584
AHYPO_013880 AHYPO_009252 AHYPO_009426 AHYPO_002217 AHYPO_011853 AHYPO_022178 AHYPO_006283 AHYPO_021349 AHYPO_016457 AHYPO_015510 AHYPO_006029 AHYPO_010740 AHYPO_013550 AHYPO_021543 AHYPO_014639 AHYPO_022441 AHYPO_010335 AHYPO_003008 AHYPO_014902 AHYPO_008293 AHYPO_014880 AHYPO_016511 AHYPO_018189 AHYPO_015066 AHYPO_008294
AHYPO_020022 AHYPO_002848 AHYPO_016997 AHYPO_000598 AHYPO_005477 AHYPO_015863 AHYPO_017555 AHYPO_007731 AHYPO_016221 AHYPO_014647 AHYPO_020940 AHYPO_006140 AHYPO_007825 AHYPO_015099 AHYPO_010122 AHYPO_001766 AHYPO_022746 AHYPO_014057 AHYPO_010518 AHYPO_013497 AHYPO_007614 AHYPO_004479 AHYPO_012639 AHYPO_004254 AHYPO_009728
AHYPO_012723 AHYPO_016568 AHYPO_001304 AHYPO_004914 AHYPO_000902 AHYPO_009727 AHYPO_020527 AHYPO_017903 AHYPO_010369 AHYPO_020526 AHYPO_017466 AHYPO_010731 AHYPO_013806 AHYPO_004826 AHYPO_011104 AHYPO_016750 AHYPO_020716 AHYPO_010477 AHYPO_018116 AHYPO_019210 AHYPO_013179 AHYPO_011176 AHYPO_005201 AHYPO_021855 AHYPO_013737
AHYPO_013558 AHYPO_002349 AHYPO_018438 AHYPO_016823 AHYPO_021125 AHYPO_010017 AHYPO_005427 AHYPO_013724 AHYPO_017085 AHYPO_005839 AHYPO_006494 AHYPO_012775 AHYPO_006759 AHYPO_021842 AHYPO_022313 AHYPO_020486 AHYPO_012918 AHYPO_006168 AHYPO_020769 AHYPO_018286 AHYPO_008830 AHYPO_014023 AHYPO_011798 AHYPO_002694 AHYPO_011280
AHYPO_009297 AHYPO_010800 AHYPO_015910 AHYPO_018090 AHYPO_022278 AHYPO_002070 AHYPO_002751 AHYPO_001558 AHYPO_022688 AHYPO_007637 AHYPO_000226 AHYPO_009251 AHYPO_004125 AHYPO_002681 AHYPO_017301 AHYPO_019448 AHYPO_013211 AHYPO_017564 AHYPO_006257 AHYPO_019013 AHYPO_003959 AHYPO_016294 AHYPO_010775 AHYPO_019630 AHYPO_018647
AHYPO_015119 AHYPO_015588 AHYPO_015042 AHYPO_005518 AHYPO_008707 AHYPO_011389 AHYPO_013868 AHYPO_020200 AHYPO_002551 AHYPO_018636 AHYPO_015048 AHYPO_003557 AHYPO_011635 AHYPO_010537 AHYPO_008554 AHYPO_004467 AHYPO_001445 AHYPO_015464 AHYPO_017159 AHYPO_006311 AHYPO_022782 AHYPO_018463 AHYPO_019769 AHYPO_011833 AHYPO_009113
AHYPO_017507 AHYPO_018073 AHYPO_009439 AHYPO_016593 AHYPO_015002 AHYPO_002969 AHYPO_007534 AHYPO_000255 AHYPO_013269 AHYPO_008662 AHYPO_007049 AHYPO_002791 AHYPO_021082 AHYPO_020518 AHYPO_015411 AHYPO_017818 AHYPO_003415 AHYPO_009615 AHYPO_011537 AHYPO_000505 AHYPO_013079 AHYPO_006230 AHYPO_007503 AHYPO_005971 AHYPO_000066
AHYPO_002474 AHYPO_004824 AHYPO_005399 AHYPO_009484 AHYPO_007442 AHYPO_015154 AHYPO_017566 AHYPO_002624 AHYPO_007960 AHYPO_022379 AHYPO_018204 AHYPO_001772 AHYPO_006879 AHYPO_002777 AHYPO_000376 AHYPO_008708 AHYPO_018830 AHYPO_020882 AHYPO_013926 AHYPO_000943 AHYPO_019058 AHYPO_011680 AHYPO_000104 AHYPO_001916 AHYPO_001141
AHYPO_016931 AHYPO_013751 AHYPO_002291 AHYPO_018041 AHYPO_006201 AHYPO_009515 AHYPO_008581 AHYPO_020033 AHYPO_005116 AHYPO_005058 AHYPO_022911 AHYPO_005978 AHYPO_001461 AHYPO_010304 AHYPO_008035 AHYPO_017533 AHYPO_007578 AHYPO_010445 AHYPO_010516 AHYPO_009881 AHYPO_002273 AHYPO_010287 AHYPO_020839 AHYPO_011644 AHYPO_013005
AHYPO_008906 AHYPO_008837 AHYPO_018511 AHYPO_003858 AHYPO_011849 AHYPO_020898 AHYPO_022972 AHYPO_004834 AHYPO_020180 AHYPO_009707 AHYPO_020253 AHYPO_013142 AHYPO_012038 AHYPO_009230 AHYPO_015018 AHYPO_001435 AHYPO_008733 AHYPO_012014 AHYPO_008622 AHYPO_015707 AHYPO_014784 AHYPO_022502 AHYPO_018443 AHYPO_006022 AHYPO_006402
AHYPO_013466 AHYPO_012970 AHYPO_011791 AHYPO_004687 AHYPO_002645 AHYPO_019085 AHYPO_002423 AHYPO_008125 AHYPO_012773 AHYPO_015288 AHYPO_001507 AHYPO_003172 AHYPO_008151 AHYPO_007671 AHYPO_004010 AHYPO_014778 AHYPO_006702 AHYPO_021122 AHYPO_019944 AHYPO_008939 AHYPO_016117 AHYPO_014941 AHYPO_004561 AHYPO_022663 AHYPO_017899
AHYPO_015656 AHYPO_003279 AHYPO_006083 AHYPO_000583 AHYPO_012209 AHYPO_011896 AHYPO_017160 AHYPO_010290 AHYPO_021035 AHYPO_018510 AHYPO_006358 AHYPO_022030 AHYPO_021999 AHYPO_002154 AHYPO_008248 AHYPO_022268 AHYPO_022567 AHYPO_009191 AHYPO_019277 AHYPO_004097 AHYPO_021393 AHYPO_012454 AHYPO_007480 AHYPO_002421 AHYPO_003799
AHYPO_008804 AHYPO_022157 AHYPO_008794 AHYPO_009367 AHYPO_020021 AHYPO_006744 AHYPO_002394 AHYPO_019173 AHYPO_001859 AHYPO_003227 AHYPO_007103 AHYPO_005983 AHYPO_005623 AHYPO_014484 AHYPO_008576 AHYPO_011321 AHYPO_015658 AHYPO_007797 AHYPO_005643 AHYPO_013123 AHYPO_021970 AHYPO_018523 AHYPO_022935 AHYPO_008476 AHYPO_004984
AHYPO_005309 AHYPO_013458 AHYPO_003524 AHYPO_005724 AHYPO_007178 AHYPO_002991 AHYPO_003148 AHYPO_009229 AHYPO_012710 AHYPO_015404 AHYPO_010867 AHYPO_010799 AHYPO_017347 AHYPO_005070 AHYPO_006170 AHYPO_020084 AHYPO_004916 AHYPO_006428 AHYPO_007643 AHYPO_002833 AHYPO_010691 AHYPO_012570 AHYPO_012108 AHYPO_007833 AHYPO_022166
AHYPO_019526 AHYPO_010891 AHYPO_009350 AHYPO_007692 AHYPO_002351 AHYPO_015952 AHYPO_018040 AHYPO_006221 AHYPO_016807 AHYPO_008309 AHYPO_017229 AHYPO_005432 AHYPO_022239 AHYPO_001147 AHYPO_016966 AHYPO_019834 AHYPO_021384 AHYPO_011147 AHYPO_020863 AHYPO_007675 AHYPO_011914 AHYPO_003243 AHYPO_021448 AHYPO_019323 AHYPO_019813
AHYPO_020809 AHYPO_007934 AHYPO_013127 AHYPO_022979 AHYPO_006999 AHYPO_019281 AHYPO_008168 AHYPO_003916 AHYPO_020610 AHYPO_019444 AHYPO_020362 AHYPO_003939 AHYPO_007508 AHYPO_014865 AHYPO_006477 AHYPO_005808 AHYPO_005526 AHYPO_015916 AHYPO_005640 AHYPO_005967 AHYPO_008592 AHYPO_022275 AHYPO_003890 AHYPO_016912 AHYPO_002299
AHYPO_005935 AHYPO_015705 AHYPO_018278 AHYPO_006916 AHYPO_008560 AHYPO_017707 AHYPO_010138 AHYPO_008281 AHYPO_008694 AHYPO_020145 AHYPO_020445 AHYPO_003734 AHYPO_009620 AHYPO_013261 AHYPO_015126 AHYPO_018954 AHYPO_009715 AHYPO_010685 AHYPO_003491 AHYPO_015606 AHYPO_015620 AHYPO_019226 AHYPO_003548 AHYPO_007749 AHYPO_017083
AHYPO_006886 AHYPO_006746 AHYPO_014476 AHYPO_008320 AHYPO_005273 AHYPO_011392 AHYPO_018630 AHYPO_009466 AHYPO_018596 AHYPO_013490 AHYPO_016084 AHYPO_016018 AHYPO_003834 AHYPO_001598 AHYPO_011060 AHYPO_018260 AHYPO_019185 AHYPO_004245 AHYPO_018833 AHYPO_001418 AHYPO_000737 AHYPO_010315 AHYPO_000631 AHYPO_004860 AHYPO_018562
AHYPO_019738 AHYPO_022789 AHYPO_002852 AHYPO_003510 AHYPO_008829 AHYPO_015276 AHYPO_015390 AHYPO_010119 AHYPO_022115 AHYPO_007340 AHYPO_006169 AHYPO_018757 AHYPO_015016 AHYPO_007123 AHYPO_001911 AHYPO_002663 AHYPO_009087 AHYPO_012720 AHYPO_003801 AHYPO_000912 AHYPO_011652 AHYPO_000160 AHYPO_019105 AHYPO_004979 AHYPO_013734
AHYPO_002344 AHYPO_002483 AHYPO_020915 AHYPO_015674 AHYPO_022569 AHYPO_015216 AHYPO_011354 AHYPO_003878 AHYPO_011802 AHYPO_009098 AHYPO_015637 AHYPO_000935 AHYPO_021912 AHYPO_007523 AHYPO_001729 AHYPO_007275 AHYPO_002250 AHYPO_017702 AHYPO_014558 AHYPO_013571 AHYPO_002816 AHYPO_014689 AHYPO_007130 AHYPO_011319 AHYPO_014396
AHYPO_011949 AHYPO_012860 AHYPO_010839 AHYPO_012055 AHYPO_009626 AHYPO_014670 AHYPO_007691 AHYPO_000934 AHYPO_015369 AHYPO_006016 AHYPO_007563 AHYPO_003958 AHYPO_004982 AHYPO_002898 AHYPO_002638 AHYPO_010977 AHYPO_014209 AHYPO_004835 AHYPO_004547 AHYPO_018413 AHYPO_022971 AHYPO_005466

Regulon: AHYPO_017035 targets
